KBase model GCF_001191005.1: Oxidative Phosphorylation
Organism: Massilia sp. NR 4-1
11 reactions and 29 genes.
The model file names no subsystems; reactions are grouped by the subsystem or pathway that their identifiers have in BiGG, VMH, KEGG or MetaCyc, so a group may be only a fragment of its pathway.

reaction | equation | compartment | EC | gene rule | PMID
rxn10118_c0: hydrogenase (ubiquinone-8: 2 protons) | 2 H+ [cytosol] + H2 [cytosol] + Ubiquinone-8 [cytosol] -> 2 H+ [extracellular space] + Ubiquinol-8 [cytosol] | several | 1.18.99.1 | ACZ75_RS09960 | -
rxn10126_c0: succinate dehyrdogenase | FADH2 + Ubiquinone-8 -> FAD + H+ + Ubiquinol-8 | cytosol | - | (ACZ75_RS26535 and ACZ75_RS26540) or ACZ75_RS26525 or ACZ75_RS26530 | -
rxn08976_c0: quinone reductase | NADH + H+ + 2-Demethylmenaquinone 8 -> NAD + 2-Demethylmenaquinol 8 | cytosol | 1.6.5.2, 1.6.5.3 | ACZ75_RS08455 | -
rxn10125_c0: NAD(P) transhydrogenase | NADH [cytosol] + NADP [cytosol] + 2 H+ [extracellular space] <-> NAD [cytosol] + NADPH [cytosol] + 2 H+ [cytosol] | several | 1.6.1.1 | ACZ75_RS21335 and ACZ75_RS21325 and ACZ75_RS21330 | -
rxn08792_c0: lactate oxidation | L-Lactate + Ubiquinone-8 -> Pyruvate + Ubiquinol-8 | cytosol | 1.1.2.3 | ACZ75_RS08375 | -
rxn10120_c0: Nitrate reductase (Ubiquinol-8) | 2 H+ [cytosol] + Nitrate [cytosol] + Ubiquinol-8 [cytosol] -> H2O [cytosol] + 2 H+ [extracellular space] + Nitrite [cytosol] + Ubiquinone-8 [cytosol] | several | 1.7.99.4 | ACZ75_RS21795 or (ACZ75_RS02405 and ACZ75_RS02400 and ACZ75_RS02415 and ACZ75_RS02410) or ACZ75_RS05545 or (ACZ75_RS05555 and ACZ75_RS05550) | -
rxn10121_c0: Nitrate reductase (Menaquinol-8) | 2 H+ [cytosol] + Nitrate [cytosol] + Menaquinol 8 [cytosol] <-> H2O [cytosol] + 2 H+ [extracellular space] + Nitrite [cytosol] + Menaquinone 8 [cytosol] | several | - | (ACZ75_RS21790 and ACZ75_RS21780) or ACZ75_RS21795 or (ACZ75_RS02405 and ACZ75_RS02400 and ACZ75_RS02415 and ACZ75_RS02410) or ACZ75_RS05545 | -
rxn08971_c0: NADH dehydrogenase (menaquinone-8 & 0 protons) | NADH + H+ + Menaquinone 8 -> NAD + Menaquinol 8 | cytosol | 1.6.5.3 | ACZ75_RS08455 | -
rxn10806_c0: cytochrome oxidase bd (menaquinol-8: 2 protons) | 0.5 O2 [cytosol] + 2 H+ [cytosol] + Menaquinol 8 [cytosol] -> H2O [cytosol] + 2 H+ [extracellular space] + Menaquinone 8 [cytosol] | several | - | ACZ75_RS17640 or ACZ75_RS04115 or ACZ75_RS09960 or ACZ75_RS17645 or ACZ75_RS04125 or ACZ75_RS09965 or ACZ75_RS26525 or ACZ75_RS04130 or ACZ75_RS04120 | -
rxn08557_c0: glycerol-3-phosphate dehydrogenase (menaquinone-8) | Glycerol-3-phosphate + Menaquinone 8 -> Glycerone-phosphate + Menaquinol 8 | cytosol | 1.1.99.5 | ACZ75_RS01090 and ACZ75_RS07305 | -
rxn08793_c0: L-Lactate dehydrogenase (menaquinone) | L-Lactate + Menaquinone 8 -> Pyruvate + Menaquinol 8 | cytosol | 1.1.2.3 | ACZ75_RS08375 | -

Genes: ACZ75_RS09960, ACZ75_RS26535, ACZ75_RS26540, ACZ75_RS26525, ACZ75_RS26530, ACZ75_RS08455, ACZ75_RS21335, ACZ75_RS21325, ACZ75_RS21330, ACZ75_RS08375, ACZ75_RS01090, ACZ75_RS07305, ACZ75_RS21790, ACZ75_RS21780, ACZ75_RS21795, ACZ75_RS02405, ACZ75_RS02400, ACZ75_RS02415, ACZ75_RS02410, ACZ75_RS05545, ACZ75_RS05555, ACZ75_RS05550, ACZ75_RS17640, ACZ75_RS04115, ACZ75_RS17645, ACZ75_RS04125, ACZ75_RS09965, ACZ75_RS04130, ACZ75_RS04120